Organism: Allium sativum
Source: MapMan bin assignment (PLAZA 5.0)

Genes assigned to this bin (3):
- Asa0G04710
- Asa5G02934
- Asa6G00314

MapMan bin: Chromatin organisation > post-translational histone modification > PRC1 bifunctional histone ubiquitination and methylation reader complex > associated factors > regulatory protein (VAL)
Identifier: 12.3.6.2.3
Parent bin: Chromatin organisation > post-translational histone modification > PRC1 bifunctional histone ubiquitination and methylation reader complex > associated factors
